Aminobenzoate degradation - Aeromonas simiae
KEGG pathway asim00627
Organism: Aeromonas simiae (Prokaryotes > Bacteria > other Gammaproteobacteria > Aeromonas)
The steps and any description are KEGG's general ones. This genome's genes are matched to them by orthology.
Class: Metabolism > Xenobiotics biodegradation and metabolism

[Anthranilate degradation, anthranilate => catechol (module M00637, complete in this genome)]
(1) Anthranilate => Catechol. Anthranilate + Oxygen + NADH + H+ <=> Catechol + Ammonia + CO2 + NAD+ (R00823, EC 1.14.12.1). Catalysed by anthranilate 1,2-dioxygenase (deaminating, decarboxylating) large subunit: antA (FE240_03450); anthranilate 1,2-dioxygenase (deaminating, decarboxylating) small subunit: antB (FE240_03455); anthranilate 1,2-dioxygenase reductase component: antC (FE240_03460). Alternatively: Anthranilate + Oxygen + NADPH + H+ <=> Catechol + Ammonia + CO2 + NADP+ (R00825, EC 1.14.12.1). Catalysed by anthranilate 1,2-dioxygenase (deaminating, decarboxylating) large subunit: antA; anthranilate 1,2-dioxygenase (deaminating, decarboxylating) small subunit: antB; anthranilate 1,2-dioxygenase reductase component: antC.

[Further reactions]
  Benzoyl phosphate => Benzoate. Benzoyl phosphate + H2O <=> Benzoate + Orthophosphate (R01421, EC 3.6.1.7). Catalysed by acylphosphatase: FE240_08080.
  Phenol => 4-Hydroxybenzoate. 4-Hydroxybenzoate <=> Phenol + CO2 (R01238, EC 4.1.1.61). Catalysed by flavin prenyltransferase: FE240_04675.
  Benzamide => Benzoate. Benzamide + H2O <=> Benzoate + Ammonia (R05590, EC 3.5.1.4). Catalysed by amidase: FE240_02025.

[Modules complete in this genome]
  Anthranilate degradation, anthranilate => catechol (M00637)
